L-leucine biosynthesis in Mucilaginibacter hurinus

Class: Amino-acid biosynthesis. Proteins placed by automatic annotation (unreviewed entries).

Sub-pathway: L-leucine from 3-methyl-2-oxobutanoate
Step 2 of 4: 3-isopropylmalate dehydratase (EC 4.2.1.33). Genes: leuC (DJ568_13495, A0A367GLD9), leuD (DJ568_13485, A0A367GLU1)
  (2R,3S)-3-isopropylmalate = (2S)-2-isopropylmalate [RHEA:32287]
Step 3 of 4: 3-isopropylmalate dehydrogenase (EC 1.1.1.85). Genes: leuB (DJ568_13480, A0A367GLG2)
  (2R,3S)-3-isopropylmalate + NAD(+) = 4-methyl-2-oxopentanoate + CO2 + NADH [RHEA:32271]
Step 4 of 4: branched-chain-amino-acid transaminase (EC 2.6.1.42). Genes: DJ568_02625 (A0A367GU93)
  L-isoleucine + 2-oxoglutarate = (S)-3-methyl-2-oxopentanoate + L-glutamate [RHEA:24801]
  L-valine + 2-oxoglutarate = 3-methyl-2-oxobutanoate + L-glutamate [RHEA:24813]
  L-leucine + 2-oxoglutarate = 4-methyl-2-oxopentanoate + L-glutamate [RHEA:18321]
